Transport in Tissierella creatinophila DSM 6911
Subsystem of EMBL GEMs Tissierella creatinophila DSM 6911, a genome-scale metabolic model of Tissierella creatinophila DSM 6911. It holds 59 reactions and 64 genes.
The model file names no subsystems; reactions are grouped by the subsystem or pathway that their identifiers have in BiGG, VMH, KEGG or MetaCyc, so a group may be only a fragment of its pathway.

1. 4 aminobenzoate extracellular to cytosol
   4-Aminobenzoate [extracellular space] ⇌ 4-Aminobenzoate [cytosol]

2. Adenosine transport in via proton symport
   Adenosine [extracellular space] + H+ [extracellular space] → Adenosine [cytosol] + H+ [cytosol]

3. Agmatine/putrescine antiporter (periplasm)
   Putrescine [cytosol] + Agmatine [periplasm] ⇌ Agmatine [cytosol] + Putrescine [periplasm]

4. L-alanine transport via ABC system
   ATP [cytosol] + H2O [cytosol] + L-Alanine [extracellular space] → ADP [cytosol] + L-Alanine [cytosol] + H+ [cytosol] + Phosphate [cytosol]
   Genes: WP_075724548.1 and WP_075724550.1 and WP_075724552.1 and WP_075724554.1 and WP_075724556.1

5. L asparagine reversible transport via proton symport
   L-Asparagine [extracellular space] + H+ [extracellular space] ⇌ L-Asparagine [cytosol] + H+ [cytosol]

6. Beta Alanine transport in via proton symport
   Beta-Alanine [extracellular space] + H+ [extracellular space] → Beta-Alanine [cytosol] + H+ [cytosol]

7. Calcium efflux  via ABC system, EC 3.6.3, 3.6.3.8
   ATP [cytosol] + Calcium [cytosol] + H2O [cytosol] → ADP [cytosol] + H+ [cytosol] + Phosphate [cytosol] + Calcium [extracellular space]
   Genes: WP_075728601.1

8. Cadmium transport out via ABC system, EC 3.6.3.46
   ATP [cytosol] + Cadmium [cytosol] + H2O [cytosol] → ADP [cytosol] + H+ [cytosol] + Phosphate [cytosol] + Cadmium [extracellular space]
   Genes: WP_047389426.1 or WP_075725851.1

9. Cadminum transport out via antiport
   Cadmium [cytosol] + H+ [extracellular space] + Potassium [extracellular space] → H+ [cytosol] + Potassium [cytosol] + Cadmium [extracellular space]
   Genes: WP_075726769.1

10. Choline transport via ABC system
   ATP [cytosol] + H2O [cytosol] + Choline [extracellular space] → ADP [cytosol] + Choline [cytosol] + H+ [cytosol] + Phosphate [cytosol]
   Genes: WP_075727129.1 and WP_075727133.1

11. Copper export via ATPase, EC 3.6.3.4
   ATP [cytosol] + Cu2+ [cytosol] + H2O [cytosol] → ADP [cytosol] + H+ [cytosol] + Phosphate [cytosol] + Cu2+ [extracellular space]
   Genes: WP_075724906.1 or WP_075727837.1 or WP_075727903.1

12. D-alanine transport via proton symport
   D-Alanine [extracellular space] + H+ [extracellular space] ⇌ D-Alanine [cytosol] + H+ [cytosol]
   Genes: WP_075725052.1

13. Dodecanoate transport via proton symport
   Dodecanoate (n-C12:0) [periplasm] + H+ [periplasm] → Dodecanoate (n-C12:0) [cytosol] + H+ [cytosol]

14. Dihydroxyacetone transport via facilitated diffusion
   Dihydroxyacetone [extracellular space] ⇌ Dihydroxyacetone [cytosol]

15. Dipeptide transport via ABC system  cgly
   ATP [cytosol] + H2O [cytosol] + Cys-Gly [extracellular space] → ADP [cytosol] + Cys-Gly [cytosol] + H+ [cytosol] + Phosphate [cytosol]
   Genes: WP_075726293.1 and WP_075726295.1 and WP_075726297.1 and WP_075726299.1

16. D-serine transport via proton symport
   H+ [extracellular space] + D-Serine [extracellular space] ⇌ H+ [cytosol] + D-Serine [cytosol]
   Genes: WP_075725052.1

17. Iron (II) transport via ABC system
   ATP [cytosol] + H2O [cytosol] + Fe2+ [extracellular space] → ADP [cytosol] + Fe2+ [cytosol] + H+ [cytosol] + Phosphate [cytosol]
   Genes: WP_075725140.1 or WP_075728260.1

18. Formate transport in via proton symport
   Formate [extracellular space] + H+ [extracellular space] → Formate [cytosol] + H+ [cytosol]
   Genes: WP_075728621.1

19. D-fructose transport via PEP:Pyr PTS
   Phosphoenolpyruvate [cytosol] + D-Fructose [extracellular space] → D-Fructose 1-phosphate [cytosol] + Pyruvate [cytosol]
   Genes: WP_075725861.1 or (WP_075725861.1 and WP_075727431.1 and WP_084191799.1)

20. Fumarate reversible transport via symport
   Fumarate [extracellular space] + H+ [extracellular space] ⇌ Fumarate [cytosol] + H+ [cytosol]
   Genes: WP_084191927.1

21. Galactitol transport via PEP:Pyr PTS
   Phosphoenolpyruvate [cytosol] + Galactitol [extracellular space] → Galactitol 1-phosphate [cytosol] + Pyruvate [cytosol]

22. D-gluconate transport via proton symport, reversible
   D-Gluconate [extracellular space] + H+ [extracellular space] ⇌ D-Gluconate [cytosol] + H+ [cytosol]
   Genes: WP_075728673.1

23. L-glutamine transport via ABC system, EC 3.6.3.21
   ATP [cytosol] + H2O [cytosol] + L-Glutamine [extracellular space] → ADP [cytosol] + L-Glutamine [cytosol] + H+ [cytosol] + Phosphate [cytosol]

24. L-glutamate transport via ABC system, EC 3.6.3.21
   ATP [cytosol] + H2O [cytosol] + L-Glutamate [extracellular space] → ADP [cytosol] + L-Glutamate [cytosol] + H+ [cytosol] + Phosphate [cytosol]
   Genes: WP_075726227.1 and WP_084191876.1

25. Na+/glutamate symport
   L-Glutamate [extracellular space] + Sodium [extracellular space] → L-Glutamate [cytosol] + Sodium [cytosol]
   Genes: WP_075724102.1

26. Glycine betaine transport via ABC system
   ATP [cytosol] + H2O [cytosol] + Glycine betaine [extracellular space] → ADP [cytosol] + Glycine betaine [cytosol] + H+ [cytosol] + Phosphate [cytosol]
   Genes: WP_075727129.1 and WP_075727133.1

27. Glycine betaine transport via proton symport, reversible
   Glycine betaine [extracellular space] + H+ [extracellular space] ⇌ Glycine betaine [cytosol] + H+ [cytosol]

28. Hexadecanoate transport via proton symport
   H+ [periplasm] + Hexadecanoate (n-C16:0) [periplasm] → H+ [cytosol] + Hexadecanoate (n-C16:0) [cytosol]
   Genes: WP_075727986.1

29. Ydroxyphenylacetate transport in via proton symporter
   H+ [extracellular space] + 4-Hydroxyphenylacetate [extracellular space] ⇌ H+ [cytosol] + 4-Hydroxyphenylacetate [cytosol]

30. L-isoleucine transport via ABC system
   ATP [cytosol] + H2O [cytosol] + L-Isoleucine [extracellular space] → ADP [cytosol] + H+ [cytosol] + L-Isoleucine [cytosol] + Phosphate [cytosol]
   Genes: WP_075724548.1 and WP_075724550.1 and WP_075724552.1 and WP_075724554.1 and WP_075724556.1

31. L isoleucine reversible transport via proton symport
   H+ [extracellular space] + L-Isoleucine [extracellular space] ⇌ H+ [cytosol] + L-Isoleucine [cytosol]
   Genes: WP_075728502.1

32. L-leucine transport via ABC system
   ATP [cytosol] + H2O [cytosol] + L-Leucine [extracellular space] → ADP [cytosol] + H+ [cytosol] + L-Leucine [cytosol] + Phosphate [cytosol]
   Genes: WP_075724548.1 and WP_075724550.1 and WP_075724552.1 and WP_075724554.1 and WP_075724556.1

33. L leucine reversible transport via proton symport
   H+ [extracellular space] + L-Leucine [extracellular space] ⇌ H+ [cytosol] + L-Leucine [cytosol]
   Genes: WP_075728502.1

34. Malate HNa lactate antiporter
   L-Lactate [cytosol] + Sodium [cytosol] + 2 H+ [extracellular space] + L-Malate [extracellular space] → 2 H+ [cytosol] + L-Malate [cytosol] + L-Lactate [extracellular space] + Sodium [extracellular space]
   Genes: WP_075726275.1

35. L malate reversible transport via proton symport
   H+ [extracellular space] + L-Malate [extracellular space] ⇌ H+ [cytosol] + L-Malate [cytosol]
   Genes: WP_084191927.1

36. Maltose transport via ABC system, EC 3.6.3.19
   ATP [cytosol] + H2O [cytosol] + Maltose [extracellular space] → ADP [cytosol] + H+ [cytosol] + Maltose [cytosol] + Phosphate [cytosol]

37. L-methionine transport via ABC system
   ATP [cytosol] + H2O [cytosol] + L-Methionine [extracellular space] → ADP [cytosol] + H+ [cytosol] + L-Methionine [cytosol] + Phosphate [cytosol]
   Genes: WP_075725312.1 and WP_075725314.1 and WP_075725316.1

38. Magnesium transport via ABC system, EC 3.6.3.2
   ATP [cytosol] + H2O [cytosol] + Magnesium [extracellular space] → ADP [cytosol] + H+ [cytosol] + Magnesium [cytosol] + Phosphate [cytosol]
   Genes: WP_075726219.1

39. Magnesium transport in/out via permease (no H+)
   Magnesium [extracellular space] → Magnesium [cytosol]
   Genes: WP_075724236.1 or WP_075727005.1

40. Manganese transport via ABC system, EC 3.6.3.35
   ATP [cytosol] + H2O [cytosol] + Mn2+ [extracellular space] → ADP [cytosol] + H+ [cytosol] + Mn2+ [cytosol] + Phosphate [cytosol]
   Genes: WP_075725484.1 and WP_075725487.1 and WP_075725489.1 and WP_075725491.1

41. Manganese transport in via proton symport
   H+ [extracellular space] + Mn2+ [extracellular space] → H+ [cytosol] + Mn2+ [cytosol]
   Genes: WP_075725645.1

42. Methanesulfonate transport via ABC system
   ATP [cytosol] + H2O [cytosol] + Methanesulfonate [extracellular space] → ADP [cytosol] + H+ [cytosol] + Methanesulfonate [cytosol] + Phosphate [cytosol]
   Genes: WP_075728113.1 and WP_075728733.1 and WP_075728735.1

43. Nickel transport via ABC system, EC 3.6.3.24
   ATP [cytosol] + H2O [cytosol] + Nickel [extracellular space] → ADP [cytosol] + H+ [cytosol] + Nickel [cytosol] + Phosphate [cytosol]

44. Octadecanoate transport via proton symport
   H+ [periplasm] + Octadecanoate (n-C18:0) [periplasm] → H+ [cytosol] + Octadecanoate (n-C18:0) [cytosol]

45. Octadecenoate transport via proton symport
   H+ [periplasm] + Octadecenoate (n-C18:1) [periplasm] → H+ [cytosol] + Octadecenoate (n-C18:1) [cytosol]

46. Phosphate transport via ABC system, EC 3.6.3.27
   ATP [cytosol] + H2O [cytosol] + Phosphate [extracellular space] → ADP [cytosol] + H+ [cytosol] + 2 Phosphate [cytosol]
   Genes: WP_075724851.1

47. Phosphate transport in/out via three Na+ symporter
   3 Sodium [extracellular space] + Phosphate [extracellular space] → 3 Sodium [cytosol] + Phosphate [cytosol]
   Genes: WP_075724174.1

48. L-proline transport via ABC system
   ATP [cytosol] + H2O [cytosol] + L-Proline [extracellular space] → ADP [cytosol] + H+ [cytosol] + Phosphate [cytosol] + L-Proline [cytosol]
   Genes: (WP_075726281.1 and WP_075727131.1) or (WP_075727129.1 and WP_075727133.1)

49. Riboflavin transport in via proton symport
   H+ [extracellular space] + Riboflavin [extracellular space] → H+ [cytosol] + Riboflavin [cytosol]
   Genes: WP_075728054.1

50. Ferredoxin:NAD oxidoreductase ( 2 protons traslocation)
   3 H+ [cytosol] + NAD+ [cytosol] + Ferredoxin (reduced form 4:2) [cytosol] → NADH [cytosol] + 2 H+ [extracellular space] + Ferredoxin (oxidized form 4:2) [cytosol]
   Genes: WP_075725089.1 and WP_075725091.1 and WP_075725094.1 and WP_075725096.1 and WP_075725098.1 and WP_075725100.1

51. Sulfur diffusion
   Sulfur [extracellular space] ⇌ Sulfur [cytosol]
   Genes: none (spontaneous)

52. Tartrate/succinate antiporter
   Succinate [cytosol] + L-tartrate [extracellular space] ⇌ L-tartrate [cytosol] + Succinate [extracellular space]
   Genes: WP_084191927.1

53. Taurine transport via ABC system, EC 3.6.3.36
   ATP [cytosol] + H2O [cytosol] + Taurine [extracellular space] → ADP [cytosol] + H+ [cytosol] + Phosphate [cytosol] + Taurine [cytosol]
   Genes: (WP_075727691.1 and WP_075727693.1 and WP_075727695.1) or (WP_075728113.1 and WP_075728733.1 and WP_075728735.1)

54. Tetradecanoate transport via proton symport
   H+ [periplasm] + Tetradecanoate (n-C14:0) [periplasm] → H+ [cytosol] + Tetradecanoate (n-C14:0) [cytosol]

55. L-valine transport via ABC system
   ATP [cytosol] + H2O [cytosol] + L-Valine [extracellular space] → ADP [cytosol] + H+ [cytosol] + Phosphate [cytosol] + L-Valine [cytosol]
   Genes: WP_075724548.1 and WP_075724550.1 and WP_075724552.1 and WP_075724554.1 and WP_075724556.1

56. L valine reversible transport via proton symport
   H+ [extracellular space] + L-Valine [extracellular space] ⇌ H+ [cytosol] + L-Valine [cytosol]
   Genes: WP_075728502.1

57. Zinc transport out via antiport
   Zinc [cytosol] + H+ [extracellular space] + Potassium [extracellular space] → H+ [cytosol] + Potassium [cytosol] + Zinc [extracellular space]
   Genes: WP_075726769.1

58. Cobalt transport via ABC system
   ATP [cytosol] + H2O [cytosol] + Co2+ [extracellular space] → ADP [cytosol] + Co2+ [cytosol] + H+ [cytosol] + Phosphate [cytosol]
   Genes: WP_075727483.1 and WP_075727485.1 and WP_075727487.1

59. Cobalt (Co+2) transport via diffusion (extracellular to cytoplasm)
   Co2+ [cytosol] ⇌ Co2+ [extracellular space]
   Genes: WP_075724236.1